A KEGG organism pathway
Organism: Mariprofundus ferrinatatus (Prokaryotes > Bacteria > other Pseudomonadota > Mariprofundus)
Genes are placed on KEGG's reference pathway by orthology. The organism may not use every step.

Reaction sequence 1
1) GTP => Formamidopyrimidine nucleoside triphosphate. GTP + H2O <=> Formamidopyrimidine nucleoside triphosphate (R00428, EC 3.5.4.16). Catalysed by GTP cyclohydrolase IA: Ga0123462_0360.
2) Formamidopyrimidine nucleoside triphosphate => 2,5-Diaminopyrimidine nucleoside triphosphate. Formamidopyrimidine nucleoside triphosphate + H2O <=> 2,5-Diaminopyrimidine nucleoside triphosphate + Formate (R05046, EC 3.5.4.16). Catalysed by GTP cyclohydrolase IA: Ga0123462_0360.
3) 2,5-Diaminopyrimidine nucleoside triphosphate <=> 2,5-Diamino-6-(5'-triphosphoryl-3',4'-trihydroxy-2'-oxopentyl)-amino-4-oxopyrimidine (R05048, EC 3.5.4.16). Catalysed by GTP cyclohydrolase IA: Ga0123462_0360.
4) 2,5-Diamino-6-(5'-triphosphoryl-3',4'-trihydroxy-2'-oxopentyl)-amino-4-oxopyrimidine => 7,8-Dihydroneopterin 3'-triphosphate. 7,8-Dihydroneopterin 3'-triphosphate + H2O <=> 2,5-Diamino-6-(5'-triphosphoryl-3',4'-trihydroxy-2'-oxopentyl)-amino-4-oxopyrimidine (R04639, EC 3.5.4.16). Catalysed by GTP cyclohydrolase IA: Ga0123462_0360.
5) 7,8-Dihydroneopterin 3'-triphosphate => 6-Carboxy-5,6,7,8-tetrahydropterin. 7,8-Dihydroneopterin 3'-triphosphate + H2O <=> 6-Carboxy-5,6,7,8-tetrahydropterin + Acetaldehyde + Triphosphate (R09959, EC 4.1.2.50). Catalysed by 6-pyruvoyltetrahydropterin/6-carboxytetrahydropterin synthase: Ga0123462_0789.
6) 6-Carboxy-5,6,7,8-tetrahydropterin => 7-Carboxy-7-carbaguanine. 6-Carboxy-5,6,7,8-tetrahydropterin <=> 7-Carboxy-7-carbaguanine + Ammonia (R10002, EC 4.3.99.3). Catalysed by 7-carboxy-7-deazaguanine synthase: Ga0123462_1022.
7) 7-Carboxy-7-carbaguanine => 7-Cyano-7-carbaguanine. 2 ATP + Ammonia + 7-Carboxy-7-carbaguanine <=> 2 AMP + 2 Diphosphate + 7-Cyano-7-carbaguanine (R09978, EC 6.3.4.20). Catalysed by 7-cyano-7-deazaguanine synthase: Ga0123462_1023.
8) 7-Cyano-7-carbaguanine => 7-Aminomethyl-7-carbaguanine. 7-Aminomethyl-7-carbaguanine + 2 NADP+ <=> 7-Cyano-7-carbaguanine + 2 NADPH + 2 H+ (R07605, EC 1.7.1.13). Catalysed by 7-cyano-7-deazaguanine reductase: Ga0123462_1719.

Reaction sequence 2 (genes listed for only part of it)
1) GTP => Formamidopyrimidine nucleoside triphosphate. Reaction R00428 (Ga0123462_0360), as in step 1 of reaction sequence 1.
2) Formamidopyrimidine nucleoside triphosphate => 2,5-Diaminopyrimidine nucleoside triphosphate. Reaction R05046 (Ga0123462_0360), as in step 2 of reaction sequence 1.
3) 2,5-Diaminopyrimidine nucleoside triphosphate => 2,5-Diamino-6-(5'-triphosphoryl-3',4'-trihydroxy-2'-oxopentyl)-amino-4-oxopyrimidine. Reaction R05048 (Ga0123462_0360), as in step 3 of reaction sequence 1.
4) 2,5-Diamino-6-(5'-triphosphoryl-3',4'-trihydroxy-2'-oxopentyl)-amino-4-oxopyrimidine => 7,8-Dihydroneopterin 3'-triphosphate. Reaction R04639 (Ga0123462_0360), as in step 4 of reaction sequence 1.
5) 7,8-Dihydroneopterin 3'-triphosphate => Dihydroneopterin phosphate. Reaction R04638. No gene is listed for this step.
6) Dihydroneopterin phosphate => 7,8-Dihydroneopterin. Reaction R04621. No gene is listed for this step.
7) 7,8-Dihydroneopterin => 6-(Hydroxymethyl)-7,8-dihydropterin. 7,8-Dihydroneopterin <=> Glycolaldehyde + 6-(Hydroxymethyl)-7,8-dihydropterin (R03504, EC 4.1.2.25). Catalysed by 7,8-dihydroneopterin aldolase/epimerase/oxygenase: Ga0123462_1947.
8) 6-(Hydroxymethyl)-7,8-dihydropterin => 6-Hydroxymethyl-7,8-dihydropterin diphosphate. ATP + 6-(Hydroxymethyl)-7,8-dihydropterin <=> AMP + 6-Hydroxymethyl-7,8-dihydropterin diphosphate (R03503, EC 2.7.6.3). Catalysed by 2-amino-4-hydroxy-6-hydroxymethyldihydropteridine diphosphokinase: Ga0123462_0618, Ga0123462_1946.
9) From the product of step 7: 6-(Hydroxymethyl)-7,8-dihydropterin => Dihydropteroate. 6-(Hydroxymethyl)-7,8-dihydropterin + 4-Aminobenzoate <=> Dihydropteroate + H2O (R03066, EC 2.5.1.15). Catalysed by dihydropteroate synthase: Ga0123462_0273.
10) From the product of step 8: 6-Hydroxymethyl-7,8-dihydropterin diphosphate => Dihydropteroate. 6-Hydroxymethyl-7,8-dihydropterin diphosphate + 4-Aminobenzoate <=> Diphosphate + Dihydropteroate (R03067, EC 2.5.1.15). Catalysed by dihydropteroate synthase: Ga0123462_0273.
11) Dihydropteroate => Dihydrofolate. ATP + Dihydropteroate + L-Glutamate <=> ADP + Orthophosphate + Dihydrofolate (R02237, EC 6.3.2.12, 6.3.2.17). Catalysed by dihydrofolate synthase / folylpolyglutamate synthase: Ga0123462_2244.
12) Dihydrofolate <=> Tetrahydrofolate. Tetrahydrofolate + NAD+ <=> Dihydrofolate + NADH + H+ (R00936, EC 1.5.1.3). Catalysed by dihydrofolate reductase: Ga0123462_2014. Alternatively: Tetrahydrofolate + NADP+ <=> Dihydrofolate + NADPH + H+ (R00939, EC 1.5.1.3). Catalysed by dihydrofolate reductase: Ga0123462_2014.

Further reactions
GTP => 2,5-Diamino-6-(5-phospho-D-ribosylamino)pyrimidin-4(3H)-one. GTP + 4 H2O <=> Formate + 2,5-Diamino-6-(5-phospho-D-ribosylamino)pyrimidin-4(3H)-one + 2 Orthophosphate (R00425, EC 3.5.4.25). Catalysed by 3,4-dihydroxy 2-butanone 4-phosphate synthase / GTP cyclohydrolase II: Ga0123462_1403.
7,8-Dihydroneopterin 3'-triphosphate => 6-Pyruvoyltetrahydropterin. 7,8-Dihydroneopterin 3'-triphosphate <=> 6-Pyruvoyltetrahydropterin + Triphosphate (R04286, EC 4.2.3.12). Catalysed by 6-pyruvoyltetrahydropterin/6-carboxytetrahydropterin synthase: Ga0123462_0789.
7,8-Dihydroneopterin => 7,8-Dihydroxanthopterin. 7,8-Dihydroneopterin + Oxygen <=> 7,8-Dihydroxanthopterin + Formate + Glycolaldehyde (R11037, EC 1.13.11.81). Catalysed by 7,8-dihydroneopterin aldolase/epimerase/oxygenase: Ga0123462_1947.
7,8-Dihydroneopterin <=> 7,8-Dihydromonapterin (R11073, EC 5.1.99.8). Catalysed by 7,8-dihydroneopterin aldolase/epimerase/oxygenase: Ga0123462_1947.
Dihydrofolate <=> Folate. Dihydrofolate + NAD+ <=> Folate + NADH + H+ (R02235, EC 1.5.1.3). Catalysed by dihydrofolate reductase: Ga0123462_2014.
Folate => Tetrahydrofolate. Tetrahydrofolate + 2 NAD+ <=> Folate + 2 NADH + 2 H+ (R00937, EC 1.5.1.3). Catalysed by dihydrofolate reductase: Ga0123462_2014.
Tetrahydrofolate <=> THF-L-glutamate. ATP + Tetrahydrofolate + L-Glutamate <=> ADP + Orthophosphate + THF-L-glutamate (R00942, EC 6.3.2.17). Catalysed by dihydrofolate synthase / folylpolyglutamate synthase: Ga0123462_2244.
Folate => Tetrahydrofolate. Tetrahydrofolate + 2 NADP+ <=> Folate + 2 NADPH + 2 H+ (R00940, EC 1.5.1.3). Catalysed by dihydrofolate reductase: Ga0123462_2014.
Dihydrofolate <=> Folate. Dihydrofolate + NADP+ <=> Folate + NADPH + H+ (R02236, EC 1.5.1.3). Catalysed by dihydrofolate reductase: Ga0123462_2014.
4a-Hydroxytetrahydrobiopterin => Dihydrobiopterin. 4a-Hydroxytetrahydrobiopterin <=> Dihydrobiopterin + H2O (R04734, EC 4.2.1.96). Catalysed by 4a-hydroxytetrahydrobiopterin dehydratase: Ga0123462_1750.
7,8-Dihydrobiopterin => Tetrahydrobiopterin. Tetrahydrobiopterin + NADP+ <=> 7,8-Dihydrobiopterin + NADPH + H+ (R11765, EC 1.5.1.3). Catalysed by dihydrofolate reductase: Ga0123462_2014.
4-Amino-4-deoxychorismate => 4-Aminobenzoate. 4-Amino-4-deoxychorismate <=> 4-Aminobenzoate + Pyruvate (R05553, EC 4.1.3.38). Catalysed by 4-amino-4-deoxychorismate lyase: Ga0123462_1237.
THF-polyglutamate <=> THF-polyglutamate. ATP + THF-polyglutamate(n) + L-Glutamate <=> ADP + Orthophosphate + THF-polyglutamate(n+1) (R04241, EC 6.3.2.17). Catalysed by dihydrofolate synthase / folylpolyglutamate synthase: Ga0123462_2244.

Compounds on the reference map, across all species
GTP; Tetrahydrofolate; 5-Phospho-alpha-D-ribose 1-diphosphate; 4-Hydroxybenzoate; Chorismate; Glycolaldehyde; Dihydrobiopterin; Tetrahydrobiopterin; Dihydrofolate; Folate; 4-Aminobenzoate; Sepiapterin; Dihydropteroate; 5,6,7,8-Tetrahydromethanopterin; 6-(Hydroxymethyl)-7,8-dihydropterin; 2,5-Diamino-6-(5-phospho-D-ribosylamino)pyrimidin-4(3H)-one; Pyrimidodiazepine; 7,8-Dihydrobiopterin; THF-polyglutamate; 6-Pyruvoyltetrahydropterin; 6-Lactoyl-5,6,7,8-tetrahydropterin; 6-Hydroxymethyl-7,8-dihydropterin diphosphate; 7,8-Dihydroneopterin; 7,8-Dihydroneopterin 3'-triphosphate; Formamidopyrimidine nucleoside triphosphate; 2,5-Diaminopyrimidine nucleoside triphosphate; Molybdopterin; Dihydroneopterin phosphate; Neopterin; 7,8-Dihydromethanopterin; 2,5-Diamino-6-(5'-triphosphoryl-3',4'-trihydroxy-2'-oxopentyl)-amino-4-oxopyrimidine; Biopterin; THF-L-glutamate; 4-Amino-4-deoxychorismate; 4a-Hydroxytetrahydrobiopterin; 7-Cyano-7-carbaguanine; 7-Aminomethyl-7-carbaguanine; Molybdoenzyme molybdenum cofactor; Precursor Z; Tetrahydrosarcinapterin; Adenylated molybdopterin; Guanylyl molybdenum cofactor; 6-Carboxy-5,6,7,8-tetrahydropterin; 7-Carboxy-7-carbaguanine; L-threo-Tetrahydrobiopterin; 4-(beta-D-Ribofuranosyl)aniline 5'-phosphate; N-[(7,8-Dihydropterin-6-yl)methyl]-4-(beta-D-ribofuranosyl)aniline 5'-phosphate; 7,8-Dihydroneopterin 2'-phosphate; 7,8-Dihydroneopterin 2',3'-cyclic phosphate; 5,6,7,8-Tetrahydromonapterin; 7,8-Dihydromonapterin; 7,8-Dihydroxanthopterin; 7,8-Dihydromonapterin 3'-triphosphate; 4-(beta-D-Ribofuranosyl)phenol 5'-phosphate; (8S)-3',8-Cyclo-7,8-dihydroguanosine 5'-triphosphate; Cytidylyl molybdenum cofactor; Thio-molybdenum cofactor; 6-(1'-Hydroxy-2'-oxopropyl)-tetrahydropterin

This pathway is Folate biosynthesis - Mariprofundus ferrinatatus.
KEGG pathway mfn00790
Class: Metabolism > Metabolism of cofactors and vitamins

Modules complete in this genome
PreQ1 biosynthesis, GTP => 7-Aminomethyl-7-deazaguanine (M00988)

Related pathways
Purine metabolism; Benzoate degradation; Phenylalanine, tyrosine and tryptophan biosynthesis; One carbon pool by folate; Methane metabolism
